Phenylalanine metabolism in Drosophila melanogaster
Subsystem of BMID000000141998_fly (Mouse-GEM), a genome-scale metabolic model of Drosophila melanogaster. It holds 21 reactions and 33 genes.
The model file names no subsystems; reactions are grouped by the subsystem or pathway that their identifiers have in BiGG, VMH, KEGG or MetaCyc, so a group may be only a fragment of its pathway.

- H2O + 2,3-didehydroadipoyl-CoA => 3-hydroxyadipyl-CoA in the intracellular. 1 H2O + 1 2,3-didehydroadipoyl-CoA = 1 3-hydroxyadipyl-CoA (EC 4.2.1.17), encoded by Dmel_CG4389_i or Dmel_CG4389_2_i or Dmel_CG6543_i. KEGG R06942. KEGG: R06942
METACYC: RXN-2425
MXNREF: MNXR60329
SEED: rxn04751
- diphosphate(3-) + AMP + phenylacetyl-CoA(4-) <=> CoA + ATP + phenylacetate in the intracellular. 1 diphosphate(3-) + 1 AMP + 1 phenylacetyl-CoA(4-) = 1 CoA + 1 ATP + 1 phenylacetate (EC 6.2.1.-, 6.2.1.30), no gene assigned. KEGG R02539. BIGG: PACCOAL, PACCOALr
BRENDA: BR48383
KEGG: R02539
METACYC: PHENYLACETATE--COA-LIGASE-RXN, RXN-10819
MXNREF: MNXR4073
RHEA: 20956, 20957, 20958, 20959
SEED: rxn01842
- H2O + NAD(+) + phenylacetaldehyde <=> 2 H(+) + NADH(2-) + phenylacetate in the intracellular. 1 H2O + 1 phenylacetaldehyde + 1 NAD(+) = 2 H(+) + 1 NADH(2-) + 1 phenylacetate (EC 1.2.1.39, 1.2.1.5), encoded by Dmel_CG11140_i or Dmel_CG11140_2_i or Dmel_CG11140_3_i or Dmel_CG11140_4_i or Dmel_CG11140_5_i. KEGG R02536. BIGG: ALDD19x
BRENDA: BR36781, BS398978
KEGG: R02536
METACYC: PHENDEHYD-RXN
MXNREF: MNXR652
RHEA: 21392, 21393, 21394, 21395
SEED: rxn01840
UPA: UCR02536, UER00724
- H2O + NAD(+) + L-phenylalanine <=> H(+) + NADH(2-) + NH4(+) + keto-phenylpyruvate in the intracellular. 1 H2O + 1 NAD(+) + 1 L-phenylalanine = 1 H(+) + 1 NADH(2-) + 1 NH4(+) + 1 keto-phenylpyruvate (EC 1.4.1.20, 1.4.1.9), encoded by Dmel_CG1461_i or Dmel_CG4233_i or Dmel_CG4233_2_i or Dmel_CG4233_3_i or Dmel_CG8430_i or Dmel_CG8430_2_i. KEGG R00688. BRENDA: BR33796, BS232328
KEGG: R00688
METACYC: PHENYLALANINE-DEHYDROGENASE-RXN
MXNREF: MNXR7121
RHEA: 21408, 21409, 21410, 21411
SEED: rxn00487
UPA: UCR00688, UER00346
- H(+) + NADH(2-) + phenylacetaldehyde => NAD(+) + 2-phenylethanol in the intracellular. 1 H(+) + 1 NADH(2-) + 1 phenylacetaldehyde = 1 2-phenylethanol + 1 NAD(+) (EC 1.1.1.1, 1.1.1.90), encoded by MetaCyc_FBGN0011768_MONOMER_i or MetaCyc_FBGN0011693_MONOMER_i or MetaCyc_FBGN0036620_MONOMER_i or MetaCyc_FBGN0042137_MONOMER_i or MetaCyc_FBGN0017482_MONOMER_i or MetaCyc_FBGN0000055_MONOMER_i or MetaCyc_FBGN0000056_MONOMER_i or MetaCyc_FBGN0000640_MONOMER_i. KEGG R02611. KEGG: R02611
METACYC: RXN-7700
MXNREF: MNXR15084
SEED: rxn01902
- H(+) + NADH(2-) + acetyl-CoA(4-) => acetaldehyde + NAD(+) + CoA in the intracellular. 1 H(+) + 1 NADH(2-) + 1 acetyl-CoA(4-) = 1 CoA + 1 acetaldehyde + 1 NAD(+) (EC 1.2.1.10), no gene assigned. KEGG R00228. BIGG: ACALD, ACALDi
BRENDA: BR36771, BS5610
KEGG: R00228
METACYC: ACETALD-DEHYDROG-RXN
MXNREF: MNXR353
RHEA: 23288, 23289, 23290, 23291
SEED: rxn00171
UPA: UCR00228, UER00798
- acetaldehyde + pyruvate <=> 4-hydroxy-2-oxopentanoate in the intracellular. 1 pyruvate + 1 acetaldehyde = 1 4-hydroxy-2-oxopentanoate (EC 4.1.3.39), no gene assigned. KEGG R00750. BIGG: HOPNTAL, HOPNTAL3
BIOPATH: RXN01058
BRENDA: BR48692
KEGG: R00750
METACYC: MHPELY-RXN
MXNREF: MNXR2997
RHEA: 22624, 22625, 22626, 22627
SEED: rxn00540
UPA: UCR00750, UER00797, UER00907
- H2O + 2-Hydroxy-2,4-pentadienoate <=> 4-hydroxy-2-oxopentanoate in the intracellular. 1 H2O + 1 2-Hydroxy-2,4-pentadienoate = 1 4-hydroxy-2-oxopentanoate (EC 4.2.1.-, 4.2.1.80), no gene assigned. KEGG R02601. BIGG: OP4ENH, OP4ENH3
KEGG: R02601
METACYC: 2-OXOPENT-4-ENOATE-HYDRATASE-RXN, RXN-13458
MXNREF: MNXR3976
RHEA: 22580, 22581, 22582, 22583
SEED: rxn01893
UPA: UCR02601, UER00796, UER00906
- H2O + dioxygen + L-phenylalanine <=> hydrogen peroxide + NH4(+) + keto-phenylpyruvate in the intracellular. 1 H2O + 1 dioxygen + 1 L-phenylalanine = 1 NH4(+) + 1 keto-phenylpyruvate + 1 hydrogen peroxide (EC 1.4.3.2), encoded by Dmel_CG1461_i or Dmel_CG4233_i or Dmel_CG4233_2_i or Dmel_CG4233_3_i or Dmel_CG8430_i or Dmel_CG8430_2_i. KEGG R00689. BRENDA: BS259000
KEGG: R00689
MXNREF: MNXR10200
REACTOME: REACT_120997, REACT_134522, REACT_138154, REACT_138845, REACT_139112, REACT_142264, REACT_144524, REACT_146019, REACT_77692
- NH4(+) + (2E)-3-phenylprop-2-enoate <=> L-phenylalanine in the intracellular. 1 NH4(+) + 1 (2E)-3-phenylprop-2-enoate = 1 L-phenylalanine (EC 4.3.1.24, 4.3.1.25, 4.3.1.5), no gene assigned. KEGG R00697. BRENDA: BR3427
KEGG: R00697
METACYC: 4.3.1.25-RXN, PHENYLALANINE-AMMONIA-LYASE-RXN
MXNREF: MNXR7145
RHEA: 21384, 21385, 21386, 21387
SEED: rxn00495
UPA: UCR00697, UER00725
- H(+) + L-phenylalanine => CO(2) + phenylethylamine in the intracellular. 1 H(+) + 1 L-phenylalanine = 1 CO(2) + 1 phenylethylamine (EC 4.1.1.28, 4.1.1.53), encoded by Dmel_CG10697_i or Dmel_CG10697_2_i or Dmel_CG10697_3_i. KEGG R00699. BIGG: PHYCBOXL
BRENDA: BR313
KEGG: R00699
METACYC: PHENYLALANINE-DECARBOXYLASE-RXN
MXNREF: MNXR4257
RHEA: 19717, 19718, 19719, 19720
SEED: rxn00497
UPA: UCR00699, UER00722
- CO(2) + (2-hydroxyphenyl)acetate => dioxygen + keto-phenylpyruvate in the intracellular. 1 CO(2) + 1 (2-hydroxyphenyl)acetate = 1 keto-phenylpyruvate + 1 dioxygen (EC 1.13.11.27), encoded by Dmel_CG11796_i or Dmel_CG11796_2_i. KEGG R01372. BIGG: PPOR
KEGG: R01372
METACYC: RXN-10815
MXNREF: MNXR4405
RHEA: 31107, 31108, 31109, 31110
- dioxygen + L-phenylalanine => CO(2) + 2-phenylacetamide in the intracellular. 1 dioxygen + 1 L-phenylalanine = 1 CO(2) + 1 2-phenylacetamide (EC 1.11.1.21, 1.11.1.7), encoded by Dmel_CG11765_i or Dmel_CG12405_i or Dmel_CG3083_i. KEGG R00698. KEGG: R00698
MXNREF: MNXR59176
- H(+) + keto-phenylpyruvate <=> CO(2) + phenylacetaldehyde in the intracellular. 1 H(+) + 1 keto-phenylpyruvate = 1 CO(2) + 1 phenylacetaldehyde (EC 4.1.1.-, 4.1.1.43), no gene assigned. KEGG R01377. BRENDA: BR303
KEGG: R01377
METACYC: PHENYLPYRUVATE-DECARBOXYLASE-RXN
MXNREF: MNXR7047
RHEA: 14185, 14186, 14187, 14188
SEED: rxn01003
- H2O + NADP(+) + phenylacetaldehyde <=> H(+) + NADPH + phenylacetate in the intracellular. 1 H2O + 1 phenylacetaldehyde + 1 NADP(+) = 1 H(+) + 1 H(+) + 1 phenylacetate + 1 NADPH (EC 1.2.1.39, 1.2.1.5), encoded by Dmel_CG11140_i or Dmel_CG11140_2_i or Dmel_CG11140_3_i or Dmel_CG11140_4_i or Dmel_CG11140_5_i. KEGG R02537. BIGG: ALDD19x(P)
KEGG: R02537
MXNREF: MNXR653
SEED: rxn01841
- dioxygen + 5,6,7,8-tetrahydrobiopterin + L-phenylalanine => H2O + L-tyrosine zwitterion + D-erythro-7,8-dihydrobiopterin in the intracellular. 1 5,6,7,8-tetrahydrobiopterin + 1 dioxygen + 1 L-phenylalanine = 1 H2O + 1 D-erythro-7,8-dihydrobiopterin + 1 L-tyrosine zwitterion (EC 1.14.16.1), encoded by Dmel_CG7399_i or Dmel_CG7399_2_i. KEGG R01795. BIGG: PHETHPTOX
BIOPATH: RXN01118
KEGG: R01795
MXNREF: MNXR4243
RHEA: 30787, 30788, 30789, 30790
- H2O + dioxygen + phenylethylamine => hydrogen peroxide + NH4(+) + phenylacetaldehyde in the intracellular. 1 H2O + 1 dioxygen + 1 phenylethylamine = 1 NH4(+) + 1 hydrogen peroxide + 1 phenylacetaldehyde (EC 1.4.3.21, 1.4.3.22, 1.4.3.4, 1.4.3.6), no gene assigned. KEGG R02613. BIGG: PEAMNO, PEAMNOpp
BRENDA: BS374306
KEGG: R02613
METACYC: AMINEPHEN-RXN, RXN-10817
MXNREF: MNXR4149
REACTOME: REACT_103010, REACT_107640, REACT_110139, REACT_111000, REACT_136627, REACT_137199, REACT_81786, REACT_86644, REACT_89356, REACT_92185, REACT_94129, REACT_980
RHEA: 25265, 25266, 25267, 25268
UPA: UCR02613, UER00723
- H2O + NADP(+) + 2-coumarate <=> H(+) + NADPH + dioxygen + (2E)-3-phenylprop-2-enoate in the intracellular. 1 2-coumarate + 1 H2O + 1 NADP(+) = 1 H(+) + 1 dioxygen + 1 (2E)-3-phenylprop-2-enoate + 1 NADPH (EC 1.14.13.14), no gene assigned. KEGG R02254. BRENDA: BR40436, BS288581
KEGG: R02254
METACYC: TRANS-CINNAMATE-2-MONOOXYGENASE-RXN
MXNREF: MNXR7509
RHEA: 10956, 10957, 10958, 10959
- 2-oxoglutarate + L-phenylalanine <=> L-glutamate + keto-phenylpyruvate in the intracellular. 1 2-oxoglutarate + 1 L-phenylalanine = 1 keto-phenylpyruvate + 1 L-glutamate (EC 2.6.1.1, 2.6.1.24, 2.6.1.42, 2.6.1.5, 2.6.1.57, 2.6.1.58, 2.6.1.60, 2.6.1.7, 2.6.1.9), encoded by Dmel_CG1461_i or Dmel_CG4233_i or Dmel_CG4233_2_i or Dmel_CG4233_3_i or Dmel_CG8430_i or Dmel_CG8430_2_i or MetaCyc_FBGN0030558_MONOMER_i. KEGG R00694. BIGG: PHETA1, PHETA1m
BRENDA: BS353519
KEGG: R00694
METACYC: PHEAMINOTRANS-RXN, RXN-10814
MXNREF: MNXR32168
RHEA: 25152, 25153, 25154, 25155
SEED: rxn00493
UPA: UCR00694, UER00347
- pyruvate + L-phenylalanine <=> L-alanine zwitterion + keto-phenylpyruvate in the intracellular. 1 pyruvate + 1 L-phenylalanine = 1 keto-phenylpyruvate + 1 L-alanine zwitterion (EC 2.6.1.58), encoded by Dmel_CG1461_i or Dmel_CG4233_i or Dmel_CG4233_2_i or Dmel_CG4233_3_i or Dmel_CG8430_i or Dmel_CG8430_2_i. KEGG R00692. BRENDA: BR47420
KEGG: R00692
METACYC: 2.6.1.58-RXN
MXNREF: MNXR8072
RHEA: 13053, 13054, 13055, 13056
SEED: rxn00491
- H(+) + S-adenosyl-L-homocysteine + feruloyl-CoA <=> S-adenosyl-L-methionine + caffeoyl-CoA in the intracellular. 1 H(+) + 1 S-adenosyl-L-homocysteine + 1 feruloyl-CoA = 1 S-adenosyl-L-methionine + 1 caffeoyl-CoA (EC 2.1.1.104), no gene assigned. KEGG R01942. BRENDA: BR43863
KEGG: R01942
METACYC: CAFFEOYL-COA-O-METHYLTRANSFERASE-RXN
MXNREF: MNXR7659
RHEA: 16925, 16926, 16927, 16928
SEED: rxn01426